A KEGG organism pathway
Organism: Nissabacter sp. SGAir0207 (Prokaryotes > Bacteria > Enterobacteria > Nissabacter)
The steps and any description are KEGG's general ones. This genome's genes are matched to them by orthology.

## Interactions and regulation (reference wiring, genes placed by orthology)
  Key: -> activation, -| inhibition, => induced expression, =| repressed expression, --- binding, -+- dissociation, ..> indirect effect, -/- lost interaction, ... state change.
  C18G peptide -> C1N62_10010 [phoQ]
  C1N62_10010 [phoQ] -> C1N62_10005 [phoP]
  C1N62_10005 [phoP] => C1N62_21110 [arnB]; C1N62_21105 [arnC]; C1N62_21100 [arnA]; C1N62_21095 [arnD]; C1N62_21090 [arnT]; C1N62_21085 [arnE]; C1N62_21080 [arnF]
  C1N62_19315 [basS] -> C1N62_19310 [basR]
  C1N62_19310 [basR] => C1N62_21110 [arnB]; C1N62_21105 [arnC]; C1N62_21100 [arnA]; C1N62_21095 [arnD]; C1N62_21090 [arnT]; C1N62_21085 [arnE]; C1N62_21080 [arnF]; C1N62_19305 [eptA]
  C1N62_09150 [sapA] --- C1N62_09155 [sapB]
  C1N62_09165 [sapD] --- C1N62_09155 [sapB]
  C1N62_09170 [sapF] --- C1N62_09160 [sapC]
  C1N62_03465 [cutF] -> C1N62_16945 [cpxA]
  C1N62_16945 [cpxA] -> C1N62_16940 [cpxR]
  C1N62_16940 [cpxR] => amiC group (amiC, C1N62_11930 [amiABC], C1N62_01790 [amiABC], C1N62_04375 [amiABC]); C1N62_09380 [ldtA_B_C_E]; C1N62_13930 [degP]; C1N62_17310 [dsbA]; C1N62_01125 [PPIA]
  C1N62_12650 [acrA]/C1N62_08395 [acrA] --- C1N62_12655 [acrB]/C1N62_08390 [acrB]
  the complex of C1N62_12650 [acrA]/C1N62_08395 [acrA] + C1N62_12655 [acrB]/C1N62_08390 [acrB] --- C1N62_02430 [tolC]
  C1N62_03380 [lpxA] -> KDO2-lipid A

## Genes
  C1N62_10010: two-component system sensor histidine kinase PhoQ [K07637; EC 2.7.13.3]
  C1N62_10005: two-component system response regulator PhoP [K07660]
  C1N62_11260: kdo(2)-lipid A phosphoethanolamine 7''-transferase [K12975; EC 2.7.8.42]
  C1N62_00375: kdo(2)-lipid A phosphoethanolamine 7''-transferase [K12975; EC 2.7.8.42]
  C1N62_21110: UDP-4-amino-4-deoxy-L-arabinose aminotransferase [K07806; EC 2.6.1.87]
  C1N62_21105: undecaprenyl-phosphate 4-deoxy-4-formamido-L-arabinose transferase [K10012; EC 2.4.2.53]
  C1N62_21100: bifunctional UDP-glucuronic acid oxidase/UDP-4-amino-4-deoxy-L-arabinose formyltransferase [K10011; EC 2.1.2.13, 1.1.1.305]
  C1N62_21095: 4-deoxy-4-formamido-L-arabinose-phosphoundecaprenol deformylase [K13014; EC 3.5.1.-]
  C1N62_21090: lipid IV(A) 4-amino-4-deoxy-L-arabinosyltransferase [K07264; EC 2.4.2.43]
  C1N62_21085: 4-amino-4-deoxy-L-arabinose-phospho-UDP flippase [K12962]
  C1N62_21080: 4-amino-4-deoxy-L-arabinose-phospho-UDP flippase [K12963]
  C1N62_19315: two-component system sensor histidine kinase BasS [K07643; EC 2.7.13.3]
  C1N62_19310: two-component system response regulator BasR [K07771]
  C1N62_19305: phosphoethanolamine transferase EptA [K03760; EC 2.7.8.43]
  C1N62_09150: peptide ABC transporter substrate-binding protein SapA [K19226]
  C1N62_09155: peptide ABC transporter permease SapB [K19227]
  C1N62_09160: peptide ABC transporter permease SapC [K19228]
  C1N62_09165: peptide ABC transporter ATP-binding protein SapD [K19229]
  C1N62_09170: peptide ABC transporter ATP-binding protein SapF [K19230]
  C1N62_03465: copper homeostasis/adhesion lipoprotein NlpE [K06079]
  C1N62_16945: two-component system sensor histidine kinase CpxA [K07640; EC 2.7.13.3]
  C1N62_16940: DNA-binding response regulator [K07662]
  C1N62_11930: hypothetical protein [K01448; EC 3.5.1.28]
  C1N62_01790: N-acetylmuramoyl-L-alanine amidase AmiB [K01448; EC 3.5.1.28]
  amiC (C1N62_03200): N-acetylmuramoyl-L-alanine amidase [K01448; EC 3.5.1.28]
  C1N62_04375: N-acetylmuramoyl-L-alanine amidase AmiA [K01448; EC 3.5.1.28]
  C1N62_09380: L,D-transpeptidase [K19236]
  C1N62_13930: serine endoprotease DegP [K04771; EC 3.4.21.107]
  C1N62_17310: thiol:disulfide interchange protein DsbA [K03673; EC 1.8.4.15]
  C1N62_01125: peptidylprolyl isomerase A [K03767; EC 5.2.1.8]
  C1N62_12650: efflux transporter periplasmic adaptor subunit [K03585]
  C1N62_08395: efflux transporter periplasmic adaptor subunit [K03585]
  C1N62_12655: hydrophobe/amphiphile efflux-1 family RND transporter [K18138]
  C1N62_08390: hydrophobe/amphiphile efflux-1 family RND transporter [K18138]
  C1N62_02430: outer membrane channel protein TolC [K12340]
  C1N62_03380: acyl-[acyl-carrier-protein]--UDP-N-acetylglucosamine O-acyltransferase [K00677; EC 2.3.1.129]

The pathway described above: Cationic antimicrobial peptide (CAMP) resistance - Nissabacter sp. SGAir0207
KEGG pathway nig01503
Class: Human Diseases > Drug resistance: antimicrobial
